A KEGG organism pathway
Organism: Aceticella autotrophica (Prokaryotes > Bacteria > Clostridia > Aceticella)
Genes are placed on KEGG's reference pathway by orthology. The organism may not use every step.
Only part of this genome's gene assignments is listed here.

Reaction sequence 1:
Step 1: UMP <=> UDP. ATP + UMP <=> ADP + UDP (R00158, EC 2.7.4.22). Catalysed by uridylate kinase: ACETAC_05195.
Step 2: UDP <=> UTP. ATP + UDP <=> ADP + UTP (R00156, EC 2.7.4.6). Catalysed by nucleoside-diphosphate kinase: ndk (ACETAC_03830).
Step 3: UTP => CTP. ATP + UTP + Ammonia <=> ADP + Orthophosphate + CTP (R00571, EC 6.3.4.2). Catalysed by CTP synthase: ACETAC_09335. Alternatively: ATP + UTP + L-Glutamine + H2O <=> ADP + Orthophosphate + CTP + L-Glutamate (R00573, EC 6.3.4.2). Catalysed by CTP synthase: ACETAC_09335.
Step 4: CTP <=> CDP. ATP + CDP <=> ADP + CTP (R00570, EC 2.7.4.6). Catalysed by nucleoside-diphosphate kinase: ndk.

Reaction sequence 2:
Step 1: L-Glutamine => Carbamoyl phosphate. 2 ATP + L-Glutamine + HCO3- + H2O <=> 2 ADP + Orthophosphate + L-Glutamate + Carbamoyl phosphate (R00575, EC 6.3.5.5). Catalysed by carbamoyl-phosphate synthase large subunit: carB (ACETAC_09095); carbamoyl-phosphate synthase small subunit: carA (ACETAC_09100).
Step 2: Carbamoyl phosphate => N-Carbamoyl-L-aspartate. Carbamoyl phosphate + L-Aspartate <=> Orthophosphate + N-Carbamoyl-L-aspartate (R01397, EC 2.1.3.2). Catalysed by aspartate carbamoyltransferase catalytic subunit: ACETAC_07250.
Step 3: N-Carbamoyl-L-aspartate <=> (S)-Dihydroorotate. (S)-Dihydroorotate + H2O <=> N-Carbamoyl-L-aspartate (R01993, EC 3.5.2.3). Catalysed by dihydroorotase: ACETAC_07245.
Step 4: (S)-Dihydroorotate <=> Orotate. (S)-Dihydroorotate + NAD+ <=> Orotate + H+ + NADH (R01869, EC 1.3.1.14). Catalysed by dihydroorotate dehydrogenase (NAD+) catalytic subunit: ACETAC_07230.
Step 5: Orotate + 5-Phospho-alpha-D-ribose 1-diphosphate <=> Orotidine 5'-phosphate. Orotidine 5'-phosphate + Diphosphate <=> Orotate + 5-Phospho-alpha-D-ribose 1-diphosphate (R01870, EC 2.4.2.10). Catalysed by orotate phosphoribosyltransferase: ACETAC_07225.
Step 6: Orotidine 5'-phosphate => UMP. Orotidine 5'-phosphate <=> UMP + CO2 (R00965, EC 4.1.1.23). Catalysed by orotidine-5'-phosphate decarboxylase: pyrF (ACETAC_07240).

Reaction sequence 3 (genes listed for only part of it):
Step 1: UDP => dUDP. dUDP + Thioredoxin disulfide + H2O <=> Thioredoxin + UDP (R02018, EC 1.17.4.1). Catalysed by ribonucleoside-diphosphate reductase alpha chain: ACETAC_10215.
Step 2: dUDP <=> dUTP. ATP + dUDP <=> ADP + dUTP (R02331, EC 2.7.4.6). Catalysed by nucleoside-diphosphate kinase: ndk.
Step 3: dUTP => dUMP. dUTP + H2O <=> dUMP + Diphosphate (R02100, EC 3.6.1.23). Catalysed by dUTP diphosphatase: dut (ACETAC_05305).
Step 4: dUMP => dTMP. Reaction R02101 or R06613.
Step 5: dTMP => dTDP. ATP + dTMP <=> ADP + dTDP (R02094, EC 2.7.4.9). Catalysed by dTMP kinase: ACETAC_00325, tmk (ACETAC_09565), tmk (ACETAC_09570).
Step 6: dTDP <=> dTTP. ATP + dTDP <=> ADP + dTTP (R02093, EC 2.7.4.6). Catalysed by nucleoside-diphosphate kinase: ndk.

Reaction sequence 4:
Step 1: ADP => dADP. dADP + Thioredoxin disulfide + H2O <=> Thioredoxin + ADP (R02017, EC 1.17.4.1). Catalysed by ribonucleoside-diphosphate reductase alpha chain: ACETAC_10215.
Step 2: dADP => dATP. ATP + dADP <=> ADP + dATP (R01137, EC 2.7.4.6). Catalysed by nucleoside-diphosphate kinase: ndk.
Step 3: New starting compound: GDP => dGDP. dGDP + Thioredoxin disulfide + H2O <=> GDP + Thioredoxin (R02019, EC 1.17.4.1). Catalysed by ribonucleoside-diphosphate reductase alpha chain: ACETAC_10215.
Step 4: dGDP => dGTP. ATP + dGDP <=> ADP + dGTP (R01857, EC 2.7.4.6). Catalysed by nucleoside-diphosphate kinase: ndk.
Step 5: New starting compound: CDP => dCDP. dCDP + Thioredoxin disulfide + H2O <=> Thioredoxin + CDP (R02024, EC 1.17.4.1). Catalysed by ribonucleoside-diphosphate reductase alpha chain: ACETAC_10215.
Step 6: dCDP <=> dCTP. ATP + dCDP <=> ADP + dCTP (R02326, EC 2.7.4.6). Catalysed by nucleoside-diphosphate kinase: ndk.
Step 7: New starting compound: UDP => dUDP. Reaction R02018 (ACETAC_10215), as in step 1 of reaction sequence 3.
Step 8: dUDP <=> dUTP. Reaction R02331 (ndk), as in step 2 of reaction sequence 3.

Further reactions:
- Uracil => UMP. UMP + Diphosphate <=> Uracil + 5-Phospho-alpha-D-ribose 1-diphosphate (R00966, EC 2.4.2.9). Catalysed by uracil phosphoribosyltransferase: upp (ACETAC_09225); pyrimidine operon attenuation protein / uracil phosphoribosyltransferase: pyrR (ACETAC_07255).
- UMP => Uridine. UMP + H2O <=> Uridine + Orthophosphate (R00963, EC 3.1.3.5). Catalysed by 5'/3'-nucleotidase: surE (ACETAC_05515).
- Uridine <=> Uracil. Uridine + Orthophosphate <=> Uracil + alpha-D-Ribose 1-phosphate (R01876, EC 2.4.2.2). Catalysed by pyrimidine-nucleoside phosphorylase: ACETAC_08450.
- dUMP => dUDP. ATP + dUMP <=> ADP + dUDP (R02098, EC 2.7.4.9). Catalysed by dTMP kinase: ACETAC_00325, tmk.
- dUMP => Deoxyuridine. dUMP + H2O <=> Deoxyuridine + Orthophosphate (R02102, EC 3.1.3.5). Catalysed by 5'/3'-nucleotidase: surE.
- Deoxyuridine <=> Uracil. Deoxyuridine + Orthophosphate <=> Uracil + 2-Deoxy-D-ribose 1-phosphate (R02484, EC 2.4.2.2). Catalysed by pyrimidine-nucleoside phosphorylase: ACETAC_08450.
- dTMP => Thymidine. dTMP + H2O <=> Thymidine + Orthophosphate (R01569, EC 3.1.3.5). Catalysed by 5'/3'-nucleotidase: surE.
- Thymidine <=> Thymine + 2-Deoxy-D-ribose 1-phosphate. Thymidine + Orthophosphate <=> Thymine + 2-Deoxy-D-ribose 1-phosphate (R01570, EC 2.4.2.2). Catalysed by pyrimidine-nucleoside phosphorylase: ACETAC_08450.
- dTTP => dTMP. dTTP + H2O <=> dTMP + Diphosphate (R11323, EC 3.6.1.-). Catalysed by nucleoside triphosphate pyrophosphatase: maf (ACETAC_03000).
- UTP => UMP. UTP + H2O <=> UMP + Diphosphate (R00662, EC 3.6.1.-). Catalysed by nucleoside triphosphate pyrophosphatase: maf.
- UTP => dUTP. UTP + Formate <=> dUTP + CO2 + H2O (R11635, EC 1.1.98.6). Catalysed by ribonucleoside-triphosphate reductase (formate): ACETAC_08895.
- CTP => CMP. CTP + H2O <=> CMP + Diphosphate (R00515, EC 3.6.1.-). Catalysed by nucleoside triphosphate pyrophosphatase: maf.
- Cytosine <=> Cytidine. Cytidine + Orthophosphate <=> Cytosine + alpha-D-Ribose 1-phosphate (R02296, EC 2.4.2.2). Catalysed by pyrimidine-nucleoside phosphorylase: ACETAC_08450.
- CMP => Cytidine. CMP + H2O <=> Cytidine + Orthophosphate (R00511, EC 3.1.3.5). Catalysed by 5'/3'-nucleotidase: surE.
- CMP <=> CDP. ATP + CMP <=> ADP + CDP (R00512, EC 2.7.4.25). Catalysed by CMP/dCMP kinase: ACETAC_05545.
- dCMP => dUMP. dCMP + H2O <=> dUMP + Ammonia (R01663, EC 3.5.4.12). Catalysed by dCMP deaminase: ACETAC_09220.
- dCMP => Deoxycytidine. dCMP + H2O <=> Deoxycytidine + Orthophosphate (R01664, EC 3.1.3.5). Catalysed by 5'/3'-nucleotidase: surE.
- dCMP <=> dCDP. ATP + dCMP <=> ADP + dCDP (R01665, EC 2.7.4.25). Catalysed by CMP/dCMP kinase: ACETAC_05545.
- 2'-Deoxy-5-hydroxymethylcytidine-5'-diphosphate => 2'-Deoxy-5-hydroxymethylcytidine-5'-triphosphate. 2'-Deoxy-5-hydroxymethylcytidine-5'-diphosphate + ATP <=> 2'-Deoxy-5-hydroxymethylcytidine-5'-triphosphate + ADP (R00139, EC 2.7.4.6). Catalysed by nucleoside-diphosphate kinase: ndk.
- Deoxycytidine => Deoxyuridine. Deoxycytidine + H2O <=> Deoxyuridine + Ammonia (R02485, EC 3.5.4.5). Catalysed by cytidine deaminase: ACETAC_08455.
- Cytidine => Uridine. Cytidine + H2O <=> Uridine + Ammonia (R01878, EC 3.5.4.5). Catalysed by cytidine deaminase: ACETAC_08455.
- CTP => dCTP. CTP + Formate <=> dCTP + CO2 + H2O (R11636, EC 1.1.98.6). Catalysed by ribonucleoside-triphosphate reductase (formate): ACETAC_08895.
- 2',3'-Cyclic UMP => 3'-UMP. 2',3'-Cyclic UMP + H2O <=> 3'-UMP (R03538, EC 3.1.4.16). Catalysed by 2',3'-cyclic-nucleotide 2'-phosphodiesterase: ACETAC_05400.
- 3'-UMP => Uridine. 3'-UMP + H2O <=> Uridine + Orthophosphate (R01877, EC 3.1.3.6). Catalysed by 5'/3'-nucleotidase: surE.
- 2',3'-Cyclic CMP => 3'-CMP. 2',3'-Cyclic CMP + H2O <=> 3'-CMP (R03929, EC 3.1.4.16). Catalysed by 2',3'-cyclic-nucleotide 2'-phosphodiesterase: ACETAC_05400.
- 3'-CMP => Cytidine. 3'-CMP + H2O <=> Cytidine + Orthophosphate (R02370, EC 3.1.3.6). Catalysed by 5'/3'-nucleotidase: surE.

The pathway described above: Pyrimidine metabolism - Aceticella autotrophica
KEGG pathway aaut00240
Class: Metabolism > Nucleotide metabolism

Modules complete in this genome:
- Pyrimidine ribonucleotide biosynthesis, UMP => UDP/UTP,CDP/CTP (M00052)
